Fatty acid biosynthesis in Rhodnius neglectus

Class: Lipid metabolism. Proteins placed by automatic annotation (unreviewed entries).

Member: very-long-chain (3R)-3-hydroxyacyl-CoA dehydratase (EC 4.2.1.134). Genes: A0A0P4VR67
  a very-long-chain (3R)-3-hydroxyacyl-CoA = a very-long-chain (2E)-enoyl-CoA + H2O [RHEA:45812]
